One subsystem of Aliivibrio_sp__A2_bc49__testmultiplegenomes_RAST_fbamodel_SEED_model (TheMEMOLab/SalmonMicrobialGenomeAtlas_SMGA), a genome-scale metabolic model of Aliivibrio sp.: 6 reactions and 7 genes.
The model file names no subsystems; reactions are grouped by the subsystem or pathway that their identifiers have in BiGG, VMH, KEGG or MetaCyc, so a group may be only a fragment of its pathway.

1. adenylyltransferase and sulfurtransferase MOCS3, EC 2.7.7.80
   PPi + Carboxyadenylated-MPT-synthases => ATP + MPT Synthases  (cytosol_0)
   Genes: Aliivibrio_sp._A2_bc49__testmultiplegenomes.RAST.CDS.666

2. thiocarboxylated molybdopterin synthase cyclic pyranopterin monophosphate sulfurtransferase, EC 2.8.1.12
   Molybdopterin + 2 MPT Synthases => H2O + 8-amino-2,12,12-trihydroxy-4,4a,5a,6,9,10,11,11a,12,12a-decahydro-[1,3,2]dioxaphosphinino[4',5':5,6]pyrano[3,2-g]pteridine 2-oxide + 2 Thiocarboxylated-MPT-synthases  (cytosol_0)
   Genes: Aliivibrio_sp._A2_bc49__testmultiplegenomes.RAST.CDS.1415

3. rxn45996_c0, EC 4.6.1.17
   H2O + (8S)-3',8-cyclo-7,8-dihydroguanosine 5'-triphosphate <=> PPi + 8-amino-2,12,12-trihydroxy-4,4a,5a,6,9,10,11,11a,12,12a-decahydro-[1,3,2]dioxaphosphinino[4',5':5,6]pyrano[3,2-g]pteridine 2-oxide  (cytosol_0)
   Genes: Aliivibrio_sp._A2_bc49__testmultiplegenomes.RAST.CDS.1417

4. rxn45425_c0, EC 4.1.99.22
   S-Adenosyl-L-methionine + GTP + A(H2) <=> L-Methionine + H+ + 5'-Deoxyadenosine + an oxidized electron carrier + (8S)-3',8-cyclo-7,8-dihydroguanosine 5'-triphosphate  (cytosol_0)
   Genes: Aliivibrio_sp._A2_bc49__testmultiplegenomes.RAST.CDS.1418

5. ATP:molybdopterin adenylyltransferase, EC 2.7.7.75
   ATP + Molybdopterin <=> PPi + 5'-O-{[({[(5aR,8R,9aR)-2-amino-4-oxo-6-sulfanyl-7-sulfido-3,5,5a,8,9a,10-hexahydro-4H-pyrano[3,2-g]pteridin-8-yl]methoxy}phosphinato)oxy]phosphinato}adenosine  (cytosol_0)
   Genes: Aliivibrio_sp._A2_bc49__testmultiplegenomes.RAST.CDS.3464

6. adenylyl molybdopterin molybdate molybdate transferase AMP forming, EC 2.10.1.1
   H+ + Molybdate + 5'-O-{[({[(5aR,8R,9aR)-2-amino-4-oxo-6-sulfanyl-7-sulfido-3,5,5a,8,9a,10-hexahydro-4H-pyrano[3,2-g]pteridin-8-yl]methoxy}phosphinato)oxy]phosphinato}adenosine => H2O + AMP + Mo-molybdopterin  (cytosol_0)
   Genes: Aliivibrio_sp._A2_bc49__testmultiplegenomes.RAST.CDS.667 or Aliivibrio_sp._A2_bc49__testmultiplegenomes.RAST.CDS.893

Genes: Aliivibrio_sp._A2_bc49__testmultiplegenomes.RAST.CDS.666, Aliivibrio_sp._A2_bc49__testmultiplegenomes.RAST.CDS.1418, Aliivibrio_sp._A2_bc49__testmultiplegenomes.RAST.CDS.1417, Aliivibrio_sp._A2_bc49__testmultiplegenomes.RAST.CDS.667, Aliivibrio_sp._A2_bc49__testmultiplegenomes.RAST.CDS.893, Aliivibrio_sp._A2_bc49__testmultiplegenomes.RAST.CDS.1415, Aliivibrio_sp._A2_bc49__testmultiplegenomes.RAST.CDS.3464

Subsystem: molybdenum cofactor biosynthesis